Organism: Mus musculus (translated from human by orthology)
Evidence: text mining, prediction, high-throughput screens or automatic expansion of pathway diagrams; not curated as such by hand

Text-mined or predicted regulation:
1. Transcription factors without a cited paper, each regulates transcription of [this gene product]: Bach1 [PAZAR, ReMap, DoRothEA confidence B]; Bach2, Bhlhe22, Elf1, Etv1, Irf2, Irf9, Klf13, Maff, Nfe2l1, Nfe2l2, Rara, Smad1, Srebf2, Zbtb7a, Zfp644, Zkscan1, Znf639 [ReMap, DoRothEA confidence D]; Cebpa, Ctcf, E2f4, Egr1, Foxa1, Foxp1, Prdm14, Spi1, Tal1, Tfap2c, Tp53, Znf263 [PAZAR, DoRothEA confidence D]; Esr1 [ENCODE-proximal, PAZAR, DoRothEA confidence D]; Klf5 [HOCOMOCO, ReMap, DoRothEA confidence C]; Mafk [ENCODE-proximal]

Target: Slc48a1
Identifier: Q9D8M3
Protein name: Heme transporter HRG1